Galactose metabolism in Thermotoga petrophila RKU-1

Class: Carbohydrate metabolism. Proteins placed by automatic annotation (unreviewed entries).

Member: UDP-glucose--hexose-1-phosphate uridylyltransferase (EC 2.7.7.12). Genes: Tpet_1561 (A5IMZ5)
  alpha-D-galactose 1-phosphate + UDP-alpha-D-glucose = alpha-D-glucose 1-phosphate + UDP-alpha-D-galactose [RHEA:13989]
Other members. Genes: Tpet_0031 (A5IIN7)
